tRNA modification in Opitutus terrae PB90-1

Genome GCF_000019965.1 (Verrucomicrobiota); 34 of 67 orthologous groups present.

- DusA, tRNA-dihydrouridine synthase (COG0042; EC 1.3.1.91): OTER_RS04710 (WP_012373761.1, 370 aa), OTER_RS19575 (WP_012376678.1, 384 aa)
  (1) 5,6-dihydrouridine(20) in tRNA + NADP(+) = uridine(20) in tRNA + NADPH + H(+). (2) 5,6-dihydrouridine(20) in tRNA + NAD(+) = uridine(20) in tRNA + NADH + H(+)
- MiaA, tRNA A37 N6-isopentenylltransferase MiaA (COG0324; EC 2.5.1.75): OTER_RS12955 (WP_012375375.1, 307 aa)
  adenosine(37) in tRNA + dimethylallyl diphosphate = N(6)-dimethylallyladenosine(37) in tRNA + diphosphate
- MiaB, tRNA A37 methylthiotransferase MiaB (COG0621; EC 2.8.4.3): OTER_RS04020 (WP_044891549.1, 480 aa), OTER_RS18025 (WP_012376374.1, 471 aa)
  N(6)-dimethylallyladenosine(37) in tRNA + (sulfur carrier)-SH + AH2 + 2 S-adenosyl-L-methionine = 2-methylsulfanyl-N(6)-dimethylallyladenosine(37) in tRNA + (sulfur carrier)-H + 5'-deoxyadenosine + L-methionine + A + S-adenosyl-L-homocysteine + 2 H(+)
- TsaB, tRNA A37 threonylcarbamoyladenosine modification protein TsaB (COG1214): OTER_RS13870 (WP_148218118.1, 221 aa)
- TsaC, tRNA A37 threonylcarbamoyladenosine synthetase subunit TsaC/SUA5/YrdC (COG0009; EC 2.7.7.87): OTER_RS08095 (WP_012374420.1, 331 aa)
  L-threonine + hydrogencarbonate + ATP = L-threonylcarbamoyladenylate + diphosphate + H2O
- TsaD, tRNA A37 threonylcarbamoyltransferase TsaD (COG0533; EC 2.3.1.234): OTER_RS19110 (WP_012376586.1, 349 aa)
  L-threonylcarbamoyladenylate + adenosine(37) in tRNA = N(6)-L-threonylcarbamoyladenosine(37) in tRNA + AMP + H(+)
- TsaE, tRNA A37 threonylcarbamoyladenosine biosynthesis protein TsaE (COG0802): OTER_RS12705 (WP_012375325.1, 144 aa)
- TcdA, tRNA A37 threonylcarbamoyladenosine dehydratase (COG1179): OTER_RS01260 (WP_012373080.1, 265 aa)
- Bud32, tRNA A37 threonylcarbamoyltransferase component Bud32 (COG3642): OTER_RS23045 (WP_012377354.1, 137 aa)
- TrmB, tRNA G46 N7-methylase TrmB (COG0220; EC 2.1.1.33): OTER_RS04445 (WP_012373708.1, 192 aa)
  guanosine(46) in tRNA + S-adenosyl-L-methionine = N(7)-methylguanosine(46) in tRNA + S-adenosyl-L-homocysteine
- TrmD, tRNA G37 N-methylase TrmD (COG0336; EC 2.1.1.228): OTER_RS15690 (WP_012375909.1, 224 aa)
  guanosine(37) in tRNA + S-adenosyl-L-methionine = N(1)-methylguanosine(37) in tRNA + S-adenosyl-L-homocysteine + H(+)
- MnmA, tRNA U34 2-thiouridine synthase MnmA/TrmU, contains the PP-loop ATPase domain (COG0482; EC 2.8.1.13): OTER_RS19345 (WP_012376633.1, 378 aa)
  S-sulfanyl-L-cysteinyl-[protein] + uridine(34) in tRNA + AH2 + ATP = 2-thiouridine(34) in tRNA + L-cysteinyl-[protein] + A + AMP + diphosphate + H(+)
- MnmE, tRNA U34 5-carboxymethylaminomethyl modifying GTPase MnmE/TrmE (COG0486): OTER_RS04455 (WP_012373710.1, 452 aa)
- MnmG, tRNA U34 5-carboxymethylaminomethyl modifying enzyme MnmG/GidA (COG0445): OTER_RS04450 (WP_044891563.1, 634 aa)
- PcnB, tRNA nucleotidyltransferase/poly(A) polymerase (COG0617; EC 2.7.7.72): OTER_RS03535 (WP_044891540.1, 475 aa)
  a tRNA precursor + 2 CTP + ATP = a tRNA with a 3' CCA end + 3 diphosphate
- QueA, S-adenosylmethionine:tRNA-ribosyltransferase-isomerase (queuine synthetase) (COG0809; EC 2.4.99.17): OTER_RS10300 (WP_012374857.1, 398 aa)
  7-aminomethyl-7-carbaguanosine(34) in tRNA + S-adenosyl-L-methionine = epoxyqueuosine(34) in tRNA + adenine + L-methionine + 2 H(+)
- QueC, 7-cyano-7-deazaguanine synthase (queuosine biosynthesis) (COG0603; EC 6.3.4.20): OTER_RS04345 (WP_044892144.1, 230 aa)
  7-carboxy-7-carbaguanine + NH4(+) + 2 ATP = 7-cyano-7-carbaguanine + 2 AMP + 2 diphosphate + 2 H(+)
- QueD, 6-pyruvoyl-tetrahydropterin synthase (COG0720; EC 4.1.2.50): OTER_RS03025 (WP_012373430.1, 139 aa), OTER_RS07935 (WP_012374388.1, 161 aa)
  7,8-dihydroneopterin 3'-triphosphate + H2O = 6-carboxy-5,6,7,8-tetrahydropterin + triphosphate + acetaldehyde + 2 H(+)
- QueE, 7-carboxy-7-deazaguanine synthase NrdG/QueE (COG0602; EC:4.3.99.3): OTER_RS04350 (WP_012373688.1, 231 aa)
  6-carboxy-5,6,7,8-tetrahydropterin + H(+) = 7-carboxy-7-carbaguanine + NH4(+)
- QueFC, NADPH-dependent 7-cyano-7-deazaguanine reductase QueF, C-terminal domain (COG0780; EC 1.7.1.13): OTER_RS01415 (WP_012373110.1, 119 aa)
  7-aminomethyl-7-carbaguanine + 2 NADP(+) = 7-cyano-7-carbaguanine + 2 NADPH + 3 H(+)
- QueG, Epoxyqueuosine reductase QueG (queuosine biosynthesis) (COG1600; EC 1.17.99.6): OTER_RS20295 (WP_012376821.1, 408 aa)
  epoxyqueuosine(34) in tRNA + AH2 = queuosine(34) in tRNA + A + H2O
- SpoU, tRNA G18 (ribose-2'-O)-methylase SpoU (COG0566; EC 2.1.1.34): OTER_RS04320 (WP_012373682.1, 296 aa), OTER_RS07670 (WP_012374338.1, 262 aa), OTER_RS09115 (WP_012374611.1, 250 aa)
  guanosine(18) in tRNA + S-adenosyl-L-methionine = 2'-O-methylguanosine(18) in tRNA + S-adenosyl-L-homocysteine + H(+)
- TadA, tRNA(Arg) A34 adenosine deaminase TadA (COG0590; EC 3.5.4.33): OTER_RS22920 (WP_044892864.1, 156 aa), OTER_RS23130 (WP_012377370.1, 178 aa)
  adenosine(34) in tRNA + H2O + H(+) = inosine(34) in tRNA + NH4(+)
- RluF, tRNA(Tyr)-35 pseudouridylate synthase RluF (COG1187): OTER_RS03680 (WP_012373555.1, 237 aa), OTER_RS19155 (WP_012376595.1, 266 aa), OTER_RS19240 (WP_012376612.1, 188 aa)
- Tgt, Queuine/archaeosine tRNA-ribosyltransferase (COG0343; EC 2.4.2.29): OTER_RS00870 (WP_012373004.1, 381 aa)
  7-aminomethyl-7-carbaguanine + guanosine(34) in tRNA = 7-aminomethyl-7-carbaguanosine(34) in tRNA + guanine
- TilS, tRNA(Ile)-lysidine synthase TilS/MesJ or tRNA-C32 2-thiocytidine synthase TtcA (COG0037; EC 6.3.4.19;EC 2.8.1.-): OTER_RS24215 (WP_012375548.1, 353 aa)
  cytidine(34) in tRNA(Ile2) + L-lysine + ATP = lysidine(34) in tRNA(Ile2) + AMP + diphosphate + H(+)
- Trm4, tRNA-C34 or C48 C5-methylase Trm4/Trm9 (COG0144; EC:2.1.1.229;EC 2.1.1.-): OTER_RS10575 (WP_012374911.1, 425 aa), OTER_RS20355 (WP_012376833.1, 488 aa), OTER_RS24475 (WP_012376649.1, 451 aa)
  5-(carboxymethyl)uridine(34) in tRNA + S-adenosyl-L-methionine = 5-(2-methoxy-2-oxoethyl)uridine(34) in tRNA + S-adenosyl-L-homocysteine
- TrmA, tRNA/tmRNA/rRNA uracil-C5-methylase, TrmA/RlmC/RlmD family (COG2265; EC 2.1.1.35;EC 2.1.1.189;EC 2.1.1.190): OTER_RS04315 (WP_237702441.1, 487 aa)
  uridine(54) in tRNA + S-adenosyl-L-methionine = 5-methyluridine(54) in tRNA + S-adenosyl-L-homocysteine + H(+); uridine(747) in 23S rRNA + S-adenosyl-L-methionine = 5-methyluridine(747) in 23S rRNA + S-adenosyl-L-homocysteine + H(+); uridine(1939) in 23S rRNA + S-adenosyl-L-methionine = 5-methyluridine(1939) in 23S rRNA + S-adenosyl-L-homocysteine + H(+)
- CmoB, tRNA-U34 carboxymethyltransferase CmoB (COG0500; EC 2.5.1.-): OTER_RS07300 (WP_012374264.1, 200 aa), OTER_RS18005 (WP_012376370.1, 413 aa)
- CmoM, tRNA-U34 5-carboxymethoxyuridine methylase CmoM (COG2227; EC:2.1.1.-): OTER_RS09960 (WP_012374788.1, 3639 aa), OTER_RS09965 (WP_012374789.1, 2498 aa), OTER_RS18725 (WP_012376512.1, 241 aa), OTER_RS19940 (WP_012376751.1, 513 aa), OTER_RS19990 (WP_012376761.1, 414 aa), OTER_RS24065 (WP_012374930.1, 266 aa), OTER_RS24370 (WP_012376258.1, 231 aa), OTER_RS24495 (WP_012376718.1, 290 aa), OTER_RS24540 (WP_012376807.1, 250 aa)
- TapT, tRNA-U47 aminocarboxypropyltransferase TapT (COG1187; EC:2.5.1.25): OTER_RS03680 (WP_012373555.1, 237 aa), OTER_RS19155 (WP_012376595.1, 266 aa), OTER_RS19240 (WP_012376612.1, 188 aa)
  a uridine in tRNA + S-adenosyl-L-methionine = a 3-[(3S)-3-amino-3-carboxypropyl]uridine in tRNA + S-methyl-5'-thioadenosine + H(+)
- TrmL, tRNA(Leu) C34 or U34 (ribose-2'-O)-methylase TrmL, contains SPOUT domain (COG0219; EC 2.1.1.207): OTER_RS13785 (WP_012375537.1, 160 aa)
  (1) cytidine(34) in tRNA + S-adenosyl-L-methionine = 2'-O-methylcytidine(34) in tRNA + S-adenosyl-L-homocysteine + H(+). (2) 5-carboxymethylaminomethyluridine(34) in tRNA(Leu) + S-adenosyl-L-methionine = 5-carboxymethylaminomethyl-2'-O-methyluridine(34) in tRNA(Leu) + S-adenosyl-L-homocysteine + H(+)
- TruA, tRNA-U38,U39,U40 pseudouridine synthase TruA (COG0101; EC 5.4.99.12): OTER_RS17820 (WP_148218170.1, 273 aa)
  uridine(38/39/40) in tRNA = pseudouridine(38/39/40) in tRNA
- TruB, tRNA-U55 pseudouridine synthase TruB (COG0130; EC 5.4.99.25): OTER_RS14270 (WP_012375633.1, 241 aa)
  uridine(55) in tRNA = pseudouridine(55) in tRNA
Not found in this genome: MiaE (COG4445), Pcc1 (COG2892), Trm11 (COG1041), MnmC (COG4121), CCA1 (COG1746), Cgi121 (COG1617), Gcd14 (COG2519), Pus10 (COG1258), SEN2 (COG1676), SelU (COG2603), Tan1 (COG1818), Thg1 (COG4021), TiaS (COG1571), TmcA (COG1444), TmcAL (COG1323), Trl1 (COG5324), Trm5 (COG2520), Trm7 (COG0293), TrmFO (COG1206), TrmJ (COG0565), Dcm (COG0270), TrmK (COG2384), TrmN6 (COG4123), TrmO (COG1720), TrmR (COG4122), TrmY (COG1901), Trm1 (COG1867), Trm10 (COG2419), Trm14 (COG0116), TruD (COG0585), Tyw1 (COG0731), Tyw3 (COG1590),  (COG2117)
